L-valine biosynthesis in Trueperella pecoris

Class: Amino-acid biosynthesis. Proteins placed by automatic annotation (unreviewed entries).

Sub-pathway: L-valine from pyruvate
Step 1 of 4: acetolactate synthase (EC 2.2.1.6). Genes: INS88_03020 (A0A7M1QXG9), ilvN (INS88_03025, A0A7M1QXZ3)
  2 pyruvate + H(+) = (2S)-2-acetolactate + CO2 [RHEA:25249]
Step 2 of 4: ketol-acid reductoisomerase (NADP(+)) (EC 1.1.1.86); ketol-acid reductoisomerase [NAD(P)(+)] (EC 1.1.1.383). Genes: ilvC (INS88_03030, A0A7M1QWF3)
  (2R)-2,3-dihydroxy-3-methylbutanoate + NADP(+) = (2S)-2-acetolactate + NADPH + H(+) [RHEA:22068]
  (2R,3R)-2,3-dihydroxy-3-methylpentanoate + NADP(+) = (S)-2-ethyl-2-hydroxy-3-oxobutanoate + NADPH + H(+) [RHEA:13493]
Step 3 of 4: dihydroxy-acid dehydratase (EC 4.2.1.9). Genes: ilvD (INS88_03010, A0A7M1QVN7)
  (2R)-2,3-dihydroxy-3-methylbutanoate = 3-methyl-2-oxobutanoate + H2O [RHEA:24809]
  (2R,3R)-2,3-dihydroxy-3-methylpentanoate = (S)-3-methyl-2-oxopentanoate + H2O [RHEA:27694]
Step 4 of 4: branched-chain-amino-acid transaminase (EC 2.6.1.42). Genes: INS88_03055 (A0A7M1QWI7)
  L-isoleucine + 2-oxoglutarate = (S)-3-methyl-2-oxopentanoate + L-glutamate [RHEA:24801]
  L-valine + 2-oxoglutarate = 3-methyl-2-oxobutanoate + L-glutamate [RHEA:24813]
  L-leucine + 2-oxoglutarate = 4-methyl-2-oxopentanoate + L-glutamate [RHEA:18321]
